Glyoxylate and dicarboxylate metabolism in Microbacterium resistens NBRC 103078
Subsystem of EMBL GEMs Microbacterium resistens NBRC 103078, a genome-scale metabolic model of Microbacterium resistens NBRC 103078. It holds 3 reactions and 4 genes.
The model file names no subsystems; reactions are grouped by the subsystem or pathway that their identifiers have in BiGG, VMH, KEGG or MetaCyc, so a group may be only a fragment of its pathway.

1. Glycolate oxidase, EC 1.1.3.15
   Glycolate + O2 -> Glyoxylate + Hydrogen peroxide  (cytosol)
   Genes: WP_067248963.1

2. Glyoxylate oxidase
   Glyoxylate + H2O + Nicotinamide adenine dinucleotide -> 2 H+ + Nicotinamide adenine dinucleotide - reduced + Oxalate  (cytosol)
   Genes: WP_067246382.1 or exaC [WP_067249132_1]

3. Serine-glyoxilate aminotransferase, EC 2.6.1.45
   Glyoxylate + L-Serine <-> Glycine + Hydroxypyruvate  (cytosol)
   Genes: WP_067243169.1